A KEGG organism pathway
Organism: Gottfriedia acidiceleris (Prokaryotes > Bacteria > Bacilli > Gottfriedia)
Projected from a reference pathway through KEGG orthologs, so not all of it need apply to this organism.

Reaction sequence 1
1. Tetrahydrofolate <=> 5,10-Methylenetetrahydrofolate. 5,10-Methylenetetrahydrofolate + Glycine + H2O <=> Tetrahydrofolate + L-Serine (R00945, EC 2.1.2.1). Catalysed by glycine hydroxymethyltransferase: MY490_21265.
2. 5,10-Methylenetetrahydrofolate <=> 5,10-Methenyltetrahydrofolate. 5,10-Methylenetetrahydrofolate + NADP+ <=> 5,10-Methenyltetrahydrofolate + NADPH (R01220, EC 1.5.1.5). Catalysed by methylenetetrahydrofolate dehydrogenase (NADP+) / methenyltetrahydrofolate cyclohydrolase: folD (MY490_07845).
3. 5,10-Methenyltetrahydrofolate <=> 10-Formyltetrahydrofolate. 5,10-Methenyltetrahydrofolate + H2O <=> 10-Formyltetrahydrofolate + H+ (R01655, EC 3.5.4.9). Catalysed by methylenetetrahydrofolate dehydrogenase (NADP+) / methenyltetrahydrofolate cyclohydrolase: folD.
4. 10-Formyltetrahydrofolate <=> Tetrahydrofolate. Tetrahydrofolate + Formate + ATP <=> ADP + Orthophosphate + 10-Formyltetrahydrofolate (R00943, EC 6.3.4.3). Catalysed by formate--tetrahydrofolate ligase: MY490_09500.

Further reactions
- Betaine aldehyde => Betaine. Betaine aldehyde + NAD+ + H2O <=> Betaine + NADH + 2 H+ (R02565, EC 1.2.1.8). Catalysed by betaine-aldehyde dehydrogenase: MY490_01930.
- Betaine aldehyde => Betaine. Betaine aldehyde + NADP+ + H2O <=> Betaine + NADPH + 2 H+ (R02566, EC 1.2.1.8). Catalysed by betaine-aldehyde dehydrogenase: MY490_01930.
- L-Methionine => S-Adenosyl-L-methionine. Orthophosphate + Diphosphate + S-Adenosyl-L-methionine <=> ATP + L-Methionine + H2O (R00177, EC 2.5.1.6). Catalysed by S-adenosylmethionine synthetase: metK (MY490_03635).
- 5-Methyltetrahydrofolate <=> Tetrahydrofolate. 5-Methyltetrahydrofolate + L-Homocysteine <=> Tetrahydrofolate + L-Methionine (R00946, EC 2.1.1.13). Catalysed by 5-methyltetrahydrofolate--homocysteine methyltransferase: metH (MY490_12100); methionine synthase / methylenetetrahydrofolate reductase (NADH): MY490_12105.
- Tetrahydrofolate <=> 5,10-Methylenetetrahydrofolate. [Protein]-S8-aminomethyldihydrolipoyllysine + Tetrahydrofolate <=> Dihydrolipoylprotein + 5,10-Methylenetetrahydrofolate + Ammonia (R04125, EC 2.1.2.10). Catalysed by glycine cleavage system T protein (aminomethyltransferase): gcvT (MY490_07625).
- Dihydrofolate <=> Tetrahydrofolate. Tetrahydrofolate + NAD+ <=> Dihydrofolate + NADH + H+ (R00936, EC 1.5.1.3). Catalysed by dihydrofolate reductase: MY490_09600.
- Dihydrofolate <=> Tetrahydrofolate. Tetrahydrofolate + NADP+ <=> Dihydrofolate + NADPH + H+ (R00939, EC 1.5.1.3). Catalysed by dihydrofolate reductase: MY490_09600.
- 5,10-Methylenetetrahydrofolate => 5-Methyltetrahydrofolate. 5-Methyltetrahydrofolate + NAD+ <=> 5,10-Methylenetetrahydrofolate + NADH + H+ (R07168, EC 1.5.1.54). Catalysed by methionine synthase / methylenetetrahydrofolate reductase (NADH): MY490_12105.
- 5,10-Methenyltetrahydrofolate => Folinic acid. Folinic acid <=> 5,10-Methenyltetrahydrofolate + H2O (R02300, EC 2.1.2.10). Catalysed by glycine cleavage system T protein (aminomethyltransferase): gcvT.
- Folinic acid => 5,10-Methenyltetrahydrofolate. ATP + Folinic acid + H+ <=> ADP + Orthophosphate + 5,10-Methenyltetrahydrofolate (R02301, EC 6.3.3.2). Catalysed by 5-formyltetrahydrofolate cyclo-ligase: MY490_07515.
- 5,10-Methenyltetrahydrofolate => Tetrahydrofolate. 5'-Phosphoribosylglycinamide + 5,10-Methenyltetrahydrofolate + H2O <=> 5'-Phosphoribosyl-N-formylglycinamide + Tetrahydrofolate (R04326, EC 2.1.2.2). Catalysed by phosphoribosylglycinamide formyltransferase 1: purN (MY490_01660).
- 10-Formyltetrahydrofolate <=> Tetrahydrofolate. 10-Formyltetrahydrofolate + 5'-Phosphoribosylglycinamide <=> Tetrahydrofolate + 5'-Phosphoribosyl-N-formylglycinamide (R04325, EC 2.1.2.2). Catalysed by phosphoribosylglycinamide formyltransferase 1: purN.
- 10-Formyltetrahydrofolate <=> Tetrahydrofolate. 10-Formyltetrahydrofolate + 1-(5'-Phosphoribosyl)-5-amino-4-imidazolecarboxamide <=> Tetrahydrofolate + 1-(5'-Phosphoribosyl)-5-formamido-4-imidazolecarboxamide (R04560, EC 2.1.2.3). Catalysed by phosphoribosylaminoimidazolecarboxamide formyltransferase / IMP cyclohydrolase: purH (MY490_01665).
- Folate => Tetrahydrofolate. Tetrahydrofolate + 2 NAD+ <=> Folate + 2 NADH + 2 H+ (R00937, EC 1.5.1.3). Catalysed by dihydrofolate reductase: MY490_09600.
- Folate => Tetrahydrofolate. Tetrahydrofolate + 2 NADP+ <=> Folate + 2 NADPH + 2 H+ (R00940, EC 1.5.1.3). Catalysed by dihydrofolate reductase: MY490_09600.
- Folate <=> Dihydrofolate. Dihydrofolate + NAD+ <=> Folate + NADH + H+ (R02235, EC 1.5.1.3). Catalysed by dihydrofolate reductase: MY490_09600.
- Folate <=> Dihydrofolate. Dihydrofolate + NADP+ <=> Folate + NADPH + H+ (R02236, EC 1.5.1.3). Catalysed by dihydrofolate reductase: MY490_09600.

Other genes on the map
- gcvPA (MY490_07630): aminomethyl-transferring glycine dehydrogenase subunit GcvPA [K00282; EC 1.4.4.2]
- gcvPB (MY490_07635): aminomethyl-transferring glycine dehydrogenase subunit GcvPB [K00283; EC 1.4.4.2]
- lpdA (MY490_07935): dihydrolipoyl dehydrogenase [K00382; EC 1.8.1.4]
- lpdA (MY490_15480): dihydrolipoyl dehydrogenase [K00382; EC 1.8.1.4]
- gcvH (MY490_19580): glycine cleavage system protein GcvH [K02437]

The pathway described above: One carbon pool by folate - Gottfriedia acidiceleris
KEGG pathway gaj00670
Class: Metabolism > Metabolism of cofactors and vitamins

Modules complete in this genome
- Tetrahydrofolate biosynthesis, GTP => THF (M00126)
- C1-unit interconversion, prokaryotes (M00140)
- Glycine cleavage system (M00621)
